Organism: Flavilitoribacter nigricans DSM 23189 = NBRC 102662. Proteins placed by automatic annotation (unreviewed entries).

Member: lipid IVA 3-deoxy-D-manno-octulosonic acid transferase (EC 2.4.99.12). Genes: CRP01_10555 (A0A2D0NEC6)
  lipid IVA (E. coli) + CMP-3-deoxy-beta-D-manno-octulosonate = alpha-Kdo-(2->6)-lipid IVA (E. coli) + CMP + H(+) [RHEA:28066]

Pathway: LPS core biosynthesis (bacterial outer membrane biogenesis) in Flavilitoribacter nigricans DSM 23189 = NBRC 102662.
